# Lipid metabolism > sphingolipid biosynthesis > delta-4 sphingolipid desaturase (DSD)

Organism: Arabidopsis thaliana
Source: MapMan bin assignment (PLAZA 5.0)

Genes assigned to this bin (1):
- DES-1-LIKE (fatty acid desaturase family protein)

Identifier: 5.4.5
Parent bin: Lipid metabolism > sphingolipid biosynthesis
